One subsystem of Lactobacillus namurensis DSM 19117 (Tjmoutinho/Lactobacillus), a genome-scale metabolic model of Levilactobacillus namurensis DSM 19117: 6 reactions and 6 genes.
The model file names no subsystems; reactions are grouped by the subsystem or pathway that their identifiers have in BiGG, VMH, KEGG or MetaCyc, so a group may be only a fragment of its pathway.

1. Methylthioadenosine methylthioribohydrolase, EC 3.2.2.16, 3.2.2.9
   H2O + 5-Methylthioadenosine <=> Adenine + 5-Methylthio-D-ribose  (cytosol)
   Genes: 1423773_._3_._peg_._2239 and 1423773_._3_._peg_._2239

2. S-Adenosyl-L-homocysteine homocysteinylribohydrolase, EC 3.2.2.9
   H2O + S-Adenosyl-homocysteine <=> Adenine + S-Ribosylhomocysteine  (cytosol)
   Genes: 1423773_._3_._peg_._2239 and 1423773_._3_._peg_._2239

3. O3-acetyl-L-serine:hydrogen-sulfide 2-amino-2-carboxyethyltransferase, EC 2.5.1.47, 2.5.1.65
   H2S + O-Acetyl-L-serine => Acetate + L-Cysteine  (cytosol)
   Genes: 1423773_._3_._peg_._1363

4. ATP:L-methionine S-adenosyltransferase, EC 2.5.1.6
   H2O + ATP + L-Methionine => Phosphate + PPi + S-Adenosyl-L-methionine + H+  (cytosol)
   Genes: 1423773_._3_._peg_._136

5. 3-Mercaptolactate:NAD+ oxidoreductase, EC 1.1.1.27
   NAD + 3-Mercaptolactate <=> NADH + H+ + Mercaptopyruvate  (cytosol)
   Genes: 1423773_._3_._peg_._1748 or 1423773_._3_._peg_._518

6. Succinyl-CoA:L-homoserine O-succinyltransferase, EC 2.3.1.46
   Succinyl-CoA + L-Homoserine => CoA + O-Succinyl-L-homoserine  (cytosol)
   Genes: 1423773_._3_._peg_._1364

Genes: 1423773_._3_._peg_._2239, 1423773_._3_._peg_._1363, 1423773_._3_._peg_._136, 1423773_._3_._peg_._1748, 1423773_._3_._peg_._518, 1423773_._3_._peg_._1364

Subsystem: Cysteine and methionine metabolism